CDP-diacylglycerol biosynthesis in Amycolatopsis arida

Class: Phospholipid metabolism. Proteins placed by automatic annotation (unreviewed entries).

Sub-pathway: CDP-diacylglycerol from sn-glycerol 3-phosphate
Step 3 of 3: phosphatidate cytidylyltransferase (EC 2.7.7.41). Genes: SAMN05421810_101173 (A0A1I5KKA1)
  a 1,2-diacyl-sn-glycero-3-phosphate + CTP + H(+) = a CDP-1,2-diacyl-sn-glycerol + diphosphate [RHEA:16229]
